MapMan bin: Protein translocation > endoplasmic reticulum > EMC membrane protein insertion complex > component *(EMC7)
Species: Solanum tuberosum
Database: MapMan bin assignment (Mercator4 v7, UniTato)
Identifier: 23.3.5.7
Parent bin: Protein translocation > endoplasmic reticulum > EMC membrane protein insertion complex

Genes assigned to this bin (2):
- Soltu.DM.06G019490
- Soltu.DM.08G010220
